481114 targets
Arabidopsis lyrata, PlantRegMap

Method: promoter motif matches that lie in conserved elements or pass the FunTFBS conservation filter

Targets with a functional binding site (FunTFBS) (36):
323305, 326573, 327556, 340556, 470463, 471810, 475845, 477852, 477853, 478079, 478080, 478718, 481267, 482222, 490324, 493082, 493847, 494664, 496745, 893702, 920201, 920718, 925969, 926409, 926410,
927275, 928022, 929286, 931532, 934959, 938223, 939520, 943871, 950447, 951478, 951522

Targets with a motif in a conserved element (135):
311551, 311885, 319376, 330513, 332265, 332886, 334493, 343054, 343817, 343922, 344884, 348065, 358267, 470058, 470143, 470469, 472057, 472247, 472418, 472928, 474095, 474096, 474319, 474331, 475557,
475609, 476029, 476239, 476520, 477071, 477844, 478031, 478332, 478379, 478522, 478621, 479016, 479158, 479917, 479945, 480858, 481032, 481220, 481592, 481796, 482077, 482159, 482355, 482813, 483602,
483928, 484079, 484362, 484787, 484863, 485662, 485733, 485995, 486183, 486305, 486472, 486755, 487149, 487812, 488150, 488305, 488799, 488862, 489354, 489702, 490564, 491714, 491730, 491849, 492072,
494220, 494960, 495652, 496103, 496134, 496250, 496682, 496683, 496693, 497295, 888715, 896320, 897321, 897604, 897624, 898066, 899645, 901715, 902501, 903257, 905600, 907863, 909175, 909600, 915222,
915223, 919880, 920007, 923548, 923704, 924045, 924671, 925462, 925557, 926445, 928378, 928473, 929581, 930466, 930778, 932206, 933698, 934330, 935376, 936236, 937466, 937675, 938669, 939651, 939849,
940333, 940355, 940462, 940712, 946318, 947365, 948569, 949369, 949608, 951457
